Organism: Beta vulgaris subsp. vulgaris
Source: SugarbeetCyc enzyme list, placed on PMN pathways by enzyme name (computationally predicted pathway/genome database)

Reactions in order:
1. 5 H+ [in] + NADH [in] + a ubiquinone <=> 4 H+ [out] + NAD+ [in] + a ubiquinol (EC 7.1.1.2; location: inner membrane (sensu Gram-negative Bacteria))
   enzyme: NADH:ubiquinone oxidoreductase (H+-transporting), encoded by BV7_156610_UUER, BV7_163320_IIFX, BV7_166550_ODHM, BV7_176000_QIRP, BV7_180260_PUIC, BV7_180310_XFIT, BV8_186510_TRNW, BV9_208800_CUQX, BV9_217480_NSKZ, BV4_088430_PUQH, BV4_089980_TAIO, BV1_014940_GQHM, BV_002680_MGWX, BV4_097360_YEFJ, BV2_033350_CYAS, BV_009540_UOSI, BV2_035740_UXEE, BV_009980_PASQ, BV_010090_EUNY, BV_010440_XPWN, BV_010460_FKHT, BV_011070_QNCT, BV_011080_RGNN, BV_012300_YHFX, BV2_041660_NCAK, BV2_041670_DMMN, BV2_041680_WKQR, BV2_041840_KCEA, BV2_041860_JRMT, BV5_108370_JYYY, BV2_047020_KQDT, BV2_047050_SKJE, BV5_110890_SXXM, BV5_111320_UOKG, BV3_049960_ERZQ, BV_029410_TCIG, BV3_056850_DWAK, BV3_060930_ONFE, BV_034690_XGJI, BV5_120280_WXKZ, BV_042200_YHAK, BV5_124630_JPSZ, BV5_124780_EJZG, BV6_129090_PQTS, BV6_129100_SYAY, BV6_131700_QCYI, BV6_151270_IOYC
   enzyme: NADH:ubiquinone oxidoreductase, encoded by BV7_164230_FEXX, BV7_167330_WPYY, BV7_171940_CKXI, BV8_181570_DRQN, BV8_199640_CEWG, BV9_207550_SWFH, BV4_078310_QZZG, BV_009530_ZJEO, BV5_103790_ETSZ
2. 2 ubiquinol + dioxygen [in] => 2 ubiquinone + 2 H2O [in] (EC 1.10.3.11)
   enzyme: ubiquinol:oxygen oxidoreductase, encoded by BV8_185240_ZZOJ, BV9_215010_PPGZ, BV5_108110_OCRA, BV3_051710_GDDE
3. a ubiquinone + succinate [in] => a ubiquinol + fumarate [in] (EC 1.3.5.1; location: inner membrane (sensu Gram-negative Bacteria))
   enzyme: succinate:quinone oxidoreductase, encoded by BV7_171390_HWUA, BV5_116360_SEFR

Genes (62): BV7_156610_UUER, BV7_164230_FEXX, BV7_163320_IIFX, BV7_166550_ODHM, BV7_167330_WPYY, BV7_171940_CKXI, BV7_176000_QIRP, BV7_180260_PUIC, BV7_180310_XFIT, BV8_181570_DRQN, BV8_186510_TRNW, BV8_199640_CEWG, BV9_207550_SWFH, BV9_208800_CUQX, BV4_078310_QZZG, BV9_217480_NSKZ, BV4_088430_PUQH, BV4_089980_TAIO, BV1_014940_GQHM, BV_002680_MGWX, BV4_097360_YEFJ, BV2_033350_CYAS, BV_009530_ZJEO, BV_009540_UOSI, BV2_035740_UXEE, BV_009980_PASQ, BV_010090_EUNY, BV_010440_XPWN, BV_010460_FKHT, BV_011070_QNCT, BV_011080_RGNN, BV5_103790_ETSZ, BV_012300_YHFX, BV2_041660_NCAK, BV2_041670_DMMN, BV2_041680_WKQR, BV2_041840_KCEA, BV2_041860_JRMT, BV5_108370_JYYY, BV2_047020_KQDT, BV2_047050_SKJE, BV5_110890_SXXM, BV5_111320_UOKG, BV3_049960_ERZQ, BV_029410_TCIG, BV3_056850_DWAK, BV3_060930_ONFE, BV_034690_XGJI, BV5_120280_WXKZ, BV_042200_YHAK, BV5_124630_JPSZ, BV5_124780_EJZG, BV6_129090_PQTS, BV6_129100_SYAY, BV6_131700_QCYI, BV6_151270_IOYC, BV8_185240_ZZOJ, BV9_215010_PPGZ, BV5_108110_OCRA, BV3_051710_GDDE, BV7_171390_HWUA, BV5_116360_SEFR

This is the pathway aerobic respiration III (alternative oxidase pathway)

Identifier: PWY-4302
Synonyms: aerobic respiration -- electron donor III; alternative oxidase pathway
Pathway class: Aerobic Respiration; Electron Transfer Chains
Evidence in the reference record: computational

Summary (from the reference record of this pathway):
The alternative terminal oxidase pathway is found in the mitochondrial respiratory chain of plants (also known as the electron transport chain, or ETC), as well as some fungi and protists [PMID 9349280, 9426242, 12228600, 10981696, 11405094], but is absent from animal mitochondria. Unlike the cytochrome respiratory pathway (see aerobic respiration I (cytochrome c)), the alternative pathway is not coupled to synthesis of ATP and is not inhibited by cyanide. It is however inhibited by substituted hydroxamic acids such as salicylhydroxamic acid (SHAM) and n-propyl-gallate. Alternative oxidase (AOX) activity was first described as oxygen consumption in the presence of cyanide from the study of lily pollen and was later found in high levels in the thermogenic inflorescences of the unusual group of plants belonging to the family Araceae. In this family AOX allows rapid, uncoupled respiration, leading to a characteristic heating of the inflorescence. This process, also known as thermogenesis, uses the heat produced during flowering to volatize a compound that attracts pollinating insects. In other, more typical plant species, AOX activity has been proposed to be involved in response to oxidative stress. There, AOX would be used to minimize the formation of reactive oxygen species by preventing the overreduction of the ETC. The pathway has drawn special interest as a target for anti-parasite therapeutics since it was shown to play a key role in the respiration of the trypanosome, better known as the causative agent of African sleeping sickness [PMID 7581322]. The alternative pathway branches from the cytochrome pathway in the inner mitochondrial membrane at the ubiquinone pool and passes electrons to a single terminal oxidase, the alternative oxidase. This protein reduces molecular oxygen to water in a single four-electron transfer step. The electron transport through the alternative oxidase from ubiquinone to water does not contribute to the transmembrane potential and wastes two of the three coupling sites that are part of the cytochrome pathway. Some energy production is nevertheless achieved through the phosphorylating potential of NADH dehydrogenase (complex I) [PMID 15012279]. Note: The existence of this pathway in poplar has been computationally predicted. A preliminary review by a curator, based on various criteria, indicates that the pathway might be relevant in poplar. Nevertheless, the existence of this pathway in poplar has not been experimentally verified. For more information on the pathway please refer to the corresponding PlantCyc pathway linked to this page.
